Receptor: FCRL4
Organism: Sus scrofa

Ligands in cell-cell communication lists:
TFF1: listed by ConnectomeDB2025; inferred from the human pair; PMID 21982860
TFF2 (Trefoil factor 2 (Fragment)): listed by ConnectomeDB2025; inferred from the human pair; PMID 21982860